Polypeptide chain elongation in Erythrobacter aureus

Class: Protein biosynthesis. Proteins placed by automatic annotation (unreviewed entries).

Other members. Genes: efp (DVR09_08955, A0A345YEU1)
